Organism: Lactuca sativa
Source: MapMan bin assignment (PLAZA 5.0)

UDP-N-acetylmuramic acid pentapeptide formation (2):
Lsat_1_v5_gn_3_6620, Lsat_1_v5_gn_8_105740

GlcNAc:UDP-N-acetylmuramic acid pentapeptide-PP-undecaprenol formation (1):
Lsat_1_v5_gn_1_97741

MapMan bin: Cell cycle organisation > organelle division > plastid division > peptidoglycan system
Identifier: 13.6.1.8
Parent bin: Cell cycle organisation > organelle division > plastid division
Child terms with annotated genes: Cell cycle organisation > organelle division > plastid division > peptidoglycan system > UDP-N-acetylmuramic acid pentapeptide formation (2); Cell cycle organisation > organelle division > plastid division > peptidoglycan system > GlcNAc:UDP-N-acetylmuramic acid pentapeptide-PP-undecaprenol formation (1)
